Nitrogen metabolism - Burkholderia diffusa
KEGG pathway bdf00910
Organism: Burkholderia diffusa (Prokaryotes > Bacteria > Betaproteobacteria > Burkholderia)
The steps and any description are KEGG's general ones. This genome's genes are matched to them by orthology.
Class: Metabolism > Energy metabolism

[Dissimilatory nitrate reduction, nitrate => ammonia (module M00530, complete in this genome)]
(1) Nitrate => Nitrite. Nitrite + Acceptor + H2O <=> Nitrate + Reduced acceptor (R00798, EC 1.7.99.-). Catalysed by nitrate reductase / nitrite oxidoreductase, alpha subunit: narZ (WI26_27040); nitrate reductase / nitrite oxidoreductase, beta subunit: narH (WI26_27045); nitrate reductase gamma subunit: WI26_27055. Alternatively: Nitrate + Hydroquinone <=> Nitrite + Quinone + H2O (R09497, EC 1.7.5.1). Catalysed by nitrate reductase / nitrite oxidoreductase, alpha subunit: narZ; nitrate reductase / nitrite oxidoreductase, beta subunit: narH; nitrate reductase gamma subunit: WI26_27055.
(2) Nitrite => Ammonia. Ammonia + 3 NAD+ + 2 H2O <=> Nitrite + 3 NADH + 3 H+ (R00787, EC 1.7.1.15). Catalysed by nitrite reductase (NADH) large subunit: WI26_21540; nitrite reductase (NADH) small subunit: WI26_21535.

[Further reactions]
- Ammonia => L-Glutamine. ATP + L-Glutamate + Ammonia <=> ADP + Orthophosphate + L-Glutamine (R00253, EC 6.3.1.2). Catalysed by glutamine synthetase: glnA (WI26_10265), WI26_10415, WI26_14435, WI26_23595.
- L-Glutamate <=> Ammonia. L-Glutamate + NAD+ + H2O <=> 2-Oxoglutarate + Ammonia + NADH + H+ (R00243, EC 1.4.1.2, 1.4.1.3). Catalysed by glutamate dehydrogenase (NAD(P)+): WI26_02850; glutamate dehydrogenase: WI26_22160.
- L-Glutamate <=> Ammonia. L-Glutamate + NADP+ + H2O <=> 2-Oxoglutarate + Ammonia + NADPH + H+ (R00248, EC 1.4.1.13, 1.4.1.3). Catalysed by glutamate dehydrogenase (NAD(P)+): WI26_02850; glutamate synthase (NADPH) large chain: WI26_01630; glutamate synthase (NADPH) small chain: gltD (WI26_01635).
- L-Glutamine => L-Glutamate. 2 L-Glutamate + NADP+ <=> L-Glutamine + 2-Oxoglutarate + NADPH + H+ (R00114, EC 1.4.1.13). Catalysed by glutamate synthase (NADPH) large chain: WI26_01630; glutamate synthase (NADPH) small chain: gltD.
- CO2 => HCO3-. HCO3- + H+ <=> CO2 + H2O (R10092, EC 4.2.1.1). Catalysed by carbonic anhydrase: WI26_10940, WI26_14125, WI26_30425.
- Hydroxylamine => Ammonia. Ammonia + NAD+ + H2O <=> Hydroxylamine + NADH + H+ (R00143, EC 1.7.99.1). Catalysed by hydroxylamine reductase: WI26_22225.
- 2-Nitropropane => Nitrite. Ethylnitronate + Oxygen + Reduced FMN <=> Acetaldehyde + Nitrite + FMN + H2O (R00025, EC 1.13.12.16). Catalysed by nitronate monooxygenase: WI26_00975, WI26_08120, WI26_08350, WI26_14305, WI26_26615.
- Nitrile => Ammonia. Nitrile + 2 H2O <=> Carboxylate + Ammonia (R00540, EC 3.5.5.1). Catalysed by nitrilase: WI26_03010.

[Other genes on the map]
- WI26_21545: MFS transporter [K02575]
- WI26_27065: MFS transporter [K02575]

[Modules complete in this genome]
- Dissimilatory nitrate reduction, nitrate => ammonia (M00530)
